# Nucleotide metabolism > pyrimidines > catabolism > dihydopyrimidine aminohydrolase (PYD2)

Organism: Gossypium hirsutum
Source: MapMan bin assignment (PLAZA 5.0)

Genes assigned to this bin (4):
- Gohir.A07G119100
- Gohir.A08G010200
- Gohir.D07G123400
- Gohir.D08G020300

Identifier: 6.2.4.4
Parent bin: Nucleotide metabolism > pyrimidines > catabolism
